L-methionine biosynthesis via de novo pathway in Pseudomonas meliae

Class: Amino-acid biosynthesis. Proteins placed by automatic annotation (unreviewed entries).

Sub-pathway: L-homoserine from L-aspartate
Step 1 of 3: aspartate kinase (EC 2.7.2.4). Genes: ALO64_00231 (A0A0P9UHZ6)
  L-aspartate + ATP = 4-phospho-L-aspartate + ADP [RHEA:23776]
Step 2 of 3: aspartate-semialdehyde dehydrogenase (EC 1.2.1.11). Genes: asd (ALO64_03848, A0A0P9V5C0)
  L-aspartate 4-semialdehyde + phosphate + NADP(+) = 4-phospho-L-aspartate + NADPH + H(+) [RHEA:24284]
Step 3 of 3: homoserine dehydrogenase (EC 1.1.1.3). Genes: ALO64_04950 (A0A0P9VAI4)
  L-homoserine + NAD(+) = L-aspartate 4-semialdehyde + NADH + H(+) [RHEA:15757]

Sub-pathway: O-succinyl-L-homoserine from L-homoserine
Step 1 of 1: homoserine O-succinyltransferase (EC 2.3.1.46). Genes: metXS (ALO64_00885, A0A0P9ZK61)
  L-homoserine + succinyl-CoA = O-succinyl-L-homoserine + CoA [RHEA:22008]

Sub-pathway: L-homocysteine from O-succinyl-L-homoserine
Step 1 of 1. Genes: metZ (ALO64_01857, A0A0P9U640)
  O-succinyl-L-homoserine + hydrogen sulfide = L-homocysteine + succinate [RHEA:27826]

Sub-pathway: L-methionine from L-homocysteine (MetH route)
Step 1 of 1: methionine synthase (EC 2.1.1.13). Genes: ALO64_04847 (A0A0P9ZYV2)
  (6S)-5-methyl-5,6,7,8-tetrahydrofolate + L-homocysteine = (6S)-5,6,7,8-tetrahydrofolate + L-methionine [RHEA:11172]
